Fatty acid biosynthesis in Puma concolor

Class: Lipid metabolism. Proteins placed by automatic annotation (unreviewed entries).

Member: beta-ketoacyl-[acyl-carrier-protein] synthase I (EC 2.3.1.41). Genes: LOC112850422 (A0A6P6H3A6)
  a fatty acyl-[ACP] + malonyl-[ACP] + H(+) = a 3-oxoacyl-[ACP] + holo-[ACP] + CO2 [RHEA:22836]
  octanoyl-[ACP] + malonyl-[ACP] + H(+) = 3-oxodecanoyl-[ACP] + holo-[ACP] + CO2 [RHEA:41852]
  tetradecanoyl-[ACP] + malonyl-[ACP] + H(+) = 3-oxohexadecanoyl-[ACP] + holo-[ACP] + CO2 [RHEA:41900]
  decanoyl-[ACP] + malonyl-[ACP] + H(+) = 3-oxododecanoyl-[ACP] + holo-[ACP] + CO2 [RHEA:41868]
  dodecanoyl-[ACP] + malonyl-[ACP] + H(+) = 3-oxotetradecanoyl-[ACP] + holo-[ACP] + CO2 [RHEA:41884]
  hexanoyl-[ACP] + malonyl-[ACP] + H(+) = 3-oxooctanoyl-[ACP] + holo-[ACP] + CO2 [RHEA:41836]
  butanoyl-[ACP] + malonyl-[ACP] + H(+) = 3-oxohexanoyl-[ACP] + holo-[ACP] + CO2 [RHEA:41820]
Member: very-long-chain 3-oxoacyl-CoA synthase (EC 2.3.1.199). Genes: ELOVL7 (A0A6P6HWF1), ELOVL4 (A0A6P6I0Y4), ELOVL1 (A0A6P6IF68)
  a very-long-chain acyl-CoA + malonyl-CoA + H(+) = a very-long-chain 3-oxoacyl-CoA + CO2 + CoA [RHEA:32727]
Member: very-long-chain 3-oxoacyl-CoA synthase (EC 2.3.1.199). Genes: ELOVL6 (A0A6P6HPE0)
  a very-long-chain acyl-CoA + malonyl-CoA + H(+) = a very-long-chain 3-oxoacyl-CoA + CO2 + CoA [RHEA:32727]
  hexadecanoyl-CoA + malonyl-CoA + H(+) = 3-oxooctadecanoyl-CoA + CO2 + CoA [RHEA:35315]
  (9Z,12Z)-octadecadienoyl-CoA + malonyl-CoA + H(+) = (11Z,14Z)-3-oxoicosa-11,14-dienoyl-CoA + CO2 + CoA [RHEA:36503]
  (9Z,12Z,15Z)-octadecatrienoyl-CoA + malonyl-CoA + H(+) = (11Z,14Z,17Z)-3-oxoeicosatrienoyl-CoA + CO2 + CoA [RHEA:36523]
  (9Z)-octadecenoyl-CoA + malonyl-CoA + H(+) = 3-oxo-(11Z)-eicosenoyl-CoA + CO2 + CoA [RHEA:36511]
  (9Z)-hexadecenoyl-CoA + malonyl-CoA + H(+) = 3-oxo-(11Z)-octadecenoyl-CoA + CO2 + CoA [RHEA:39675]
  dodecanoyl-CoA + malonyl-CoA + H(+) = 3-oxotetradecanoyl-CoA + CO2 + CoA [RHEA:60140]
  tetradecanoyl-CoA + malonyl-CoA + H(+) = 3-oxohexadecanoyl-CoA + CO2 + CoA [RHEA:39167]
Member: very-long-chain (3R)-3-hydroxyacyl-CoA dehydratase (EC 4.2.1.134). Genes: HACD2 (A0A6P6H180), HACD3 (A0A6P6HGN3), HACD1 (A0A6P6ID61), HACD4 (A0A6P6IRT9)
  a very-long-chain (3R)-3-hydroxyacyl-CoA = a very-long-chain (2E)-enoyl-CoA + H2O [RHEA:45812]
  (3R)-hydroxyhexadecanoyl-CoA = (2E)-hexadecenoyl-CoA + H2O [RHEA:39159]
